Taurine and hypotaurine metabolism - Microbacterium lemovicicum
KEGG pathway mlv00430
Organism: Microbacterium lemovicicum (Prokaryotes > Bacteria > Actinomycetota > Microbacterium)
Derived from the reference map by orthology, which does not show that the pathway is active here.
Class: Metabolism > Metabolism of other amino acids

Phosphate acetyltransferase-acetate kinase pathway, acetyl-CoA => acetate (module M00579, complete in this genome)
(1) Acetyl-CoA <=> Acetyl phosphate. Acetyl-CoA + Orthophosphate <=> CoA + Acetyl phosphate (R00230, EC 2.3.1.8). Catalysed by phosphate acetyltransferase: pta (CVS47_02361).
(2) Acetyl phosphate <=> Acetate. ATP + Acetate <=> ADP + Acetyl phosphate (R00315, EC 2.7.2.1). Catalysed by acetate kinase: ackA (CVS47_02360).

Further reactions
* 2-Oxoglutarate + Taurine => L-Glutamate + Sulfoacetaldehyde. Taurine + 2-Oxoglutarate <=> Sulfoacetaldehyde + L-Glutamate (R01684, EC 2.6.1.55). Catalysed by taurine---2-oxoglutarate transaminase: tpa_1 (CVS47_01801), tpa_3 (CVS47_02709).
* Taurine => 5-L-Glutamyl-taurine. (5-L-Glutamyl)-peptide + Taurine <=> Peptide + 5-L-Glutamyl-taurine (R01687, EC 2.3.2.2). Catalysed by gamma-glutamyltranspeptidase / glutathione hydrolase: ywrD (CVS47_01840).
* L-Alanine <=> Pyruvate. L-Alanine + NAD+ + H2O <=> Pyruvate + Ammonia + NADH + H+ (R00396, EC 1.4.1.1). Catalysed by alanine dehydrogenase: ald_1 (CVS47_00955), ald_2 (CVS47_02501).

Modules complete in this genome
* Phosphate acetyltransferase-acetate kinase pathway, acetyl-CoA => acetate (M00579)
